L-tryptophan biosynthesis in BD1-7 clade bacterium

Class: Amino-acid biosynthesis. Proteins placed by automatic annotation (unreviewed entries).

Sub-pathway: L-tryptophan from chorismate
Step 1 of 5: anthranilate synthase (EC 4.1.3.27). Genes: trpE (OPDIPICF_03070, A0A5S9QWB2)
  chorismate + L-glutamine = anthranilate + pyruvate + L-glutamate + H(+) [RHEA:21732]
Step 2 of 5: anthranilate phosphoribosyltransferase (EC 2.4.2.18). Genes: trpD (OPDIPICF_03068, A0A5S9QWX8)
  N-(5-phospho-beta-D-ribosyl)anthranilate + diphosphate = 5-phospho-alpha-D-ribose 1-diphosphate + anthranilate [RHEA:11768]
Step 3 of 5: phosphoribosylanthranilate isomerase (EC 5.3.1.24). Genes: trpF (OPDIPICF_01175, A0A5S9PRX7)
  N-(5-phospho-beta-D-ribosyl)anthranilate = 1-(2-carboxyphenylamino)-1-deoxy-D-ribulose 5-phosphate [RHEA:21540]
Step 4 of 5: indole-3-glycerol-phosphate synthase (EC 4.1.1.48). Genes: trpC (OPDIPICF_03067, A0A5S9QY13)
  1-(2-carboxyphenylamino)-1-deoxy-D-ribulose 5-phosphate + H(+) = (1S,2R)-1-C-(indol-3-yl)glycerol 3-phosphate + CO2 + H2O [RHEA:23476]
Step 5 of 5: tryptophan synthase (EC 4.2.1.20). Genes: trpA (OPDIPICF_01177, A0A5S9PRY8), trpB_1 (OPDIPICF_01176, A0A5S9PT48), trpB_2 (OPDIPICF_02021, A0A5S9QH02)
  (1S,2R)-1-C-(indol-3-yl)glycerol 3-phosphate + L-serine = D-glyceraldehyde 3-phosphate + L-tryptophan + H2O [RHEA:10532]
